Organism: Exserohilum turcica Et28A. Proteins placed by automatic annotation (unreviewed entries).

Other members. Genes: SETTUDRAFT_42971 (R0K466)

Pathway: 7,8-dihydroneopterin triphosphate biosynthesis (cofactor biosynthesis) in Exserohilum turcica Et28A.
